One subsystem of EMBL GEMs Proteiniphilum saccharofermentans, a genome-scale metabolic model of Proteiniphilum saccharofermentans: 6 reactions and 6 genes.
The model file names no subsystems; reactions are grouped by the subsystem or pathway that their identifiers have in BiGG, VMH, KEGG or MetaCyc, so a group may be only a fragment of its pathway.

reaction | equation | compartment | EC | gene rule | PMID
Nicotinate-mononucleotide adenylyltransferase | ATP + Deamino-NAD+ + L-Glutamine + H2O => AMP + L-Glutamate + H+ + NAD+ + Diphosphate | cytosol | 6.3.5.1 | WP_076932313.1 | -
Nicotinamide ribonucleotide phosphohydrolase | H2O + NMN => Phosphate + N Ribosylnicotinamide C11H15N2O5 | cytosol | 3.1.3.5 | WP_076928445.1 or WP_076928854.1 or WP_076931107.1 or WP_076931108.1 | -
Purine nucleoside phosphorylase | Phosphate + N Ribosylnicotinamide C11H15N2O5 <=> H+ + Nicotinamide + Alpha-D-Ribose 1-phosphate | cytosol | 2.4.2.1 | WP_076931429.1 | -
Nucleotide phosphatase | H+ + Nicotinate + Alpha-D-Ribose 1-phosphate => Phosphate + Nicotinate D-ribonucleoside | cytosol | 2.4.2.1 | WP_076931429.1 | -
Nicotinate D-ribonucleotide synthase (ATP) | ATP + Nicotinate D-ribonucleoside => ADP + H+ + Nicotinate D-ribonucleotide | cytosol | 2.7.1.173 | WP_076928854.1 or WP_076931107.1 or WP_076931108.1 | -
5'-nucleotidase | H2O + Nicotinate D-ribonucleotide => Phosphate + Nicotinate D-ribonucleoside | cytosol | 3.1.3.5 | WP_076928445.1 or WP_076931107.1 | -

Genes: WP_076932313.1, WP_076928854.1, WP_076931107.1, WP_076931108.1, WP_076928445.1, WP_076931429.1

Subsystem: NAD Metabolism